Pyridoxal phosphate biosynthesis in Flaviramulus BrNp1-15

Genome GCF_022259695.1 (Bacteroidota); 5 of 8 orthologous groups present.

- PdxB, 4-phosphoerythronate dehydrogenase (COG1052; EC 1.1.1.290): MBM09_RS07915 (WP_238673164.1, 339 aa)
- dxs, Deoxyxylulose-5-phosphate synthase (COG1154; EC 2.2.1.7): MBM09_RS00610 (WP_238674912.1, 586 aa)
- pdxA, 4-hydroxy-L-threonine phosphate dehydrogenase PdxA (COG1995; EC 1.1.1.262): MBM09_RS01490 (WP_238675078.1, 350 aa)
- pdxJ, Pyridoxine 5'-phosphate synthase PdxJ (COG0854; EC 2.6.99.2): MBM09_RS15895 (WP_238674733.1, 237 aa)
- pdxH, Pyridoxine/pyridoxamine 5'-phosphate oxidase (COG0259; EC 1.4.3.5): MBM09_RS09245 (WP_238673422.1, 215 aa)
Not found in this genome: pdxK (COG2240), SNZ1 (COG0214), SNZ2 (COG0311)
